1,4-dihydroxy-2-naphthoate biosynthesis in Nostoc punctiforme PCC 73102

Class: Quinol/quinone metabolism. Proteins placed by automatic annotation (unreviewed entries).

Sub-pathway: 1,4-dihydroxy-2-naphthoate from chorismate
Step 2 of 7: 2-succinyl-5-enolpyruvyl-6-hydroxy-3-cyclohexene-1-carboxylic-acid synthase (EC 2.2.1.9). Genes: menD (Npun_R3970, B2J6E6)
  isochorismate + 2-oxoglutarate + H(+) = 5-enolpyruvoyl-6-hydroxy-2-succinyl-cyclohex-3-ene-1-carboxylate + CO2 [RHEA:25593]
Step 3 of 7: 2-succinyl-6-hydroxy-2,4-cyclohexadiene-1-carboxylate synthase (EC 4.2.99.20). Genes: menH (Npun_R0088, B2J3F9)
  5-enolpyruvoyl-6-hydroxy-2-succinyl-cyclohex-3-ene-1-carboxylate = (1R,6R)-6-hydroxy-2-succinyl-cyclohexa-2,4-diene-1-carboxylate + pyruvate [RHEA:25597]
Step 4 of 7: o-succinylbenzoate synthase (EC 4.2.1.113). Genes: menC (Npun_R6459, B2IZ85)
  (1R,6R)-6-hydroxy-2-succinyl-cyclohexa-2,4-diene-1-carboxylate = 2-succinylbenzoate + H2O [RHEA:10196]
Step 6 of 7: 1,4-dihydroxy-2-naphthoyl-CoA synthase (EC 4.1.3.36). Genes: menB (Npun_R3968, B2J6E4)
  2-succinylbenzoyl-CoA + H(+) = 1,4-dihydroxy-2-naphthoyl-CoA + H2O [RHEA:26562]
